DNA replication in Paraburkholderia phytofirmans OLGA172

Class: Genetic information processing. Proteins placed by automatic annotation (unreviewed entries).

Member: ribonucleoside-diphosphate reductase (EC 1.17.4.1). Genes: AYM40_17870 (A0A160FNY8), AYM40_17865 (A0A167W4K2)
  a 2'-deoxyribonucleoside 5'-diphosphate + [thioredoxin]-disulfide + H2O = a ribonucleoside 5'-diphosphate + [thioredoxin]-dithiol [RHEA:23252]
